RNA biosynthesis > RNA polymerase II-dependent transcription > ELONGATOR transcription elongation complex > ELP1 component
Arabidopsis thaliana, MapMan bin assignment (Mercator4 X4, Ensembl Plants 39)

Identifier: 15.3.7.1
Parent bin: RNA biosynthesis > RNA polymerase II-dependent transcription > ELONGATOR transcription elongation complex

Genes assigned to this bin (1):
- ABO1 (IKI3 family protein)
